RNA processing > organelle machinery > pre-mRNA splicing > mitochondrial RNA splicing > splicing factor (ABO5)
Vanilla planifolia, MapMan bin assignment (PLAZA 5.0)

Identifier: 16.11.4.2.3
Parent bin: RNA processing > organelle machinery > pre-mRNA splicing > mitochondrial RNA splicing

Genes assigned to this bin (1):
- HPP92_000532
